One subsystem of Gut microbiome atlas model msp_1374, a genome-scale metabolic model of unclassified Clostridiales 2 (metagenomic species pangenome msp_1374): 10 reactions.
The model file names no subsystems; reactions are grouped by the subsystem or pathway that their identifiers have in BiGG, VMH, KEGG or MetaCyc, so a group may be only a fragment of its pathway.

reaction | equation | compartment | EC | gene rule | PMID
Glycerol:NAD+ oxidoreductase | NADH + H+ + D-Glyceraldehyde → NAD + Glycerol | cytosol | 1.1.1.1, 1.1.1.2, 1.1.1.21, 1.1.1.72 | - | -
Glycerol:NADP+ oxidoreductase | NADPH + H+ + D-Glyceraldehyde → NADP + Glycerol | cytosol | 1.1.1.1, 1.1.1.2, 1.1.1.21, 1.1.1.72 | - | -
acyl-CoA:sn-glycerol-3-phosphate 1-O-acyltransferase | Glycerol-3-phosphate + Acyl-CoA → CoA + 1-Acyl-sn-glycerol 3-phosphate | cytosol | 2.3.1.15 | - | -
1-acylglycerol-3-phosphate O-acyltransferase | 1-Acyl-sn-glycerol 3-phosphate + Acyl-CoA → CoA + 1,2-diacyl-sn-glycerol 3-phosphate | cytosol | 2.3.1.51 | - | -
Glycerol-ester acylhydrolase | H2O + Glyceride → Carboxylic acid + H+ + Glycerol | cytosol | 3.1.1.23, 3.1.1.79 | - | -
ATP:1,2-diacylglycerol 3-phosphotransferase | ATP + 1,2-Diacyl-sn-glycerol → ADP + 1,2-diacyl-sn-glycerol 3-phosphate | cytosol | 2.7.1.107 | - | -
1,2-Diacyl-sn-glycerol acylhydrolase | H2O + 1,2-Diacyl-sn-glycerol → Carboxylic acid + H+ + Glyceride | cytosol | 3.1.1.3, 3.1.1.79 | - | -
UDPglucose:1,2-diacylglycerol 3-D-glucosyltransferase | UDP-glucose + 1,2-Diacyl-sn-glycerol ⇌ UDP + Glcbeta1->3acyl2Gro | cytosol | 2.4.1.157 | - | -
Diglucosyl diacylglycerol synthase | UDP-glucose + Glcbeta1->3acyl2Gro ⇌ UDP + Diglucosyl-diacylglycerol | cytosol | 2.4.1.- | - | -
Phosphatidylglycerol:membrane-derived-oligosaccharide-D-glucose | Phosphatidylglycerol + Diglucosyl-diacylglycerol ⇌ 1,2-Diacyl-sn-glycerol + Glycerophosphoglycoglycerolipid | cytosol | 2.7.8.20 | - | -

Subsystem: Glycerolipid metabolism